Organism: Escherichia coli (strain SMS-3-5 / SECEC)
Category: Metabolite Pathway / Metabolic
Propagated by homology from SMP0000983

Description
The glyoxylate cycle starts with the interaction of Acetyl-Coa with a water molecule and Oxalacetic acid interact through a Citrate synthase resulting in a release of a coenzyme a and citric acid. The citric acid gets dehydrated through a citrate hydro-lyase resulting in the release of a water molecule and cis-Aconitic acid. The cis-Aconitic acid is then hydrated in an reversible reaction through an aconitate hydratase resulting in an Isocitric acid. The isocitric acid then interacts in a reversible reaction through isocitrate lyase resulting in the release of a succinic acid and a glyoxylic acid. The glyoxylic acid then reacts in a reversible reaction with an acetyl-coa, and a water molecule in a reversible reaction, resulting in a release of a coenzyme A, a hydrogen ion and an L-malic acid. The L-malic acid interacts in a reversible reaction through a NAD driven malate dehydrogenase resulting in the release of NADH, a hydrogen ion and an Oxalacetic acid.

Reactions among these elements
1. Oxalacetic acid => Citric acid
2. cis-Aconitic acid => trans-Aconitic acid

Genes in the diagram
prpB, prpC, leuC, acnA, EcSMS35_0559, aceB

Compounds and other labels in the diagram
Acetyl-CoA; cis-Aconitic acid; Citric acid; Coenzyme A; Glyoxylic acid; Hydrogen Ion; Hydroxypropanedioic acid; Isocitric acid; L-Malic acid; Malate ; NAD; NADH; Oxalacetic acid; Succinic acid; trans-Aconitic acid; Water

Pathway: Secondary Metabolites: Glyoxylate Cycle (SMP0645080)